ZNF17: predicted functional interactions
Reactome functional interaction network. Organism: Homo sapiens.

- ZNF17 has a predicted functional interaction (classifier score) with SCRT1 (0.91), VEZF1 (0.89), ZBTB22 (0.89), ZBTB43 (0.88), ZFP3 (0.89), ZFY (0.89), ZIM3 (0.89), ZKSCAN8 (0.88), ZNF100 (0.89), ZNF101 (0.89), ZNF124 (0.89), ZNF132 (0.89), ZNF14 (0.88), ZNF140 (0.89), ZNF142 (0.91), ZNF154 (0.89), ZNF157 (0.89), ZNF169 (0.89), ZNF175 (0.91), ZNF180 (0.90), ZNF182 (0.89), ZNF189 (0.90), ZNF208 (0.89), ZNF213 (0.89), ZNF214 (0.89), ZNF221 (0.89), ZNF223 (0.89), ZNF229 (0.89), ZNF251 (0.89), ZNF253 (0.89), ZNF264 (0.92), ZNF28 (0.88), ZNF283 (0.89), ZNF285 (0.89), ZNF304 (0.90), ZNF322 (0.89), ZNF324 (0.88), ZNF329 (0.88), ZNF347 (0.90), ZNF354C (0.89), ZNF382 (0.89), ZNF396 (0.89), ZNF404 (0.89), ZNF416 (0.91), ZNF417 (0.89), ZNF423 (0.92), ZNF433 (0.91), ZNF438 (0.94), ZNF44 (0.91), ZNF440 (0.89), ZNF441 (0.89), ZNF442 (0.89), ZNF443 (0.88), ZNF45 (0.91), ZNF454 (0.89), ZNF460 (0.90), ZNF471 (0.89), ZNF485 (0.89), ZNF486 (0.89), ZNF491 (0.89), ZNF497 (0.89), ZNF502 (0.89), ZNF510 (0.89), ZNF514 (0.89), ZNF517 (0.89), ZNF521 (0.96), ZNF524 (0.89), ZNF528 (0.89), ZNF534 (0.89), ZNF543 (0.92), ZNF547 (0.90), ZNF548 (0.95), ZNF554 (0.89), ZNF555 (0.89), ZNF561 (0.89), ZNF563 (0.88), ZNF564 (0.88), ZNF568 (0.89), ZNF57 (0.91), ZNF575 (0.89), ZNF577 (0.89), ZNF584 (0.90), ZNF597 (0.89), ZNF605 (0.89), ZNF611 (0.90), ZNF614 (0.89), ZNF615 (0.88), ZNF621 (0.89), ZNF623 (0.89), ZNF625 (0.89), ZNF627 (0.88), ZNF629 (0.89), ZNF630 (0.89), ZNF646 (0.89), ZNF653 (0.89), ZNF658 (0.89), ZNF670 (0.89), ZNF681 (0.89), ZNF682 (0.89), ZNF683 (0.89), ZNF684 (0.89), ZNF687 (0.89), ZNF696 (0.89), ZNF700 (0.89), ZNF701 (0.90), ZNF708 (0.90), ZNF709 (0.88), ZNF713 (0.89), ZNF718 (0.89), ZNF726 (0.89), ZNF75A (0.89), ZNF764 (0.89), ZNF765 (0.88), ZNF766 (0.89), ZNF773 (0.89), ZNF776 (0.89), ZNF778 (0.88), ZNF784 (0.89), ZNF791 (0.91), ZNF799 (0.88), ZNF80 (0.89), ZNF800 (0.89), ZNF808 (0.89), ZNF81 (0.89), ZNF823 (0.88), ZNF837 (0.96), ZNF844 (0.89), ZNF878 (0.89), ZNF883 (0.89), ZSCAN25 (0.89), ZSCAN4 (0.89).